Pathway: Biotin metabolism - Passer montanus (Eurasian tree sparrow)
KEGG pathway pmoa00780
Organism: Passer montanus (Eurasian tree sparrow) (Eukaryotes > Animals > Birds > Passeriformes)
The steps and any description are KEGG's general ones. This genome's genes are matched to them by orthology.
Class: Metabolism > Metabolism of cofactors and vitamins

Reactions
* Malonyl-[acp] methyl ester => 3-Ketoglutaryl-[acp] methyl ester. Malonyl-[acp] methyl ester + Malonyl-[acyl-carrier protein] <=> 3-Ketoglutaryl-[acp] methyl ester + CO2 + Acyl-carrier protein (R10115, EC 2.3.1.179). Catalysed by 3-oxoacyl-[acyl-carrier-protein] synthase II: OXSM (120503660).
* Glutaryl-[acp] methyl ester => 3-Ketopimeloyl-[acp] methyl ester. Glutaryl-[acp] methyl ester + Malonyl-[acyl-carrier protein] <=> 3-Ketopimeloyl-[acp] methyl ester + CO2 + Acyl-carrier protein (R10119, EC 2.3.1.179). Catalysed by 3-oxoacyl-[acyl-carrier-protein] synthase II: OXSM.
* Biotin => Biotinyl-5'-AMP. ATP + Biotin <=> Diphosphate + Biotinyl-5'-AMP (R01074, EC 6.3.4.10, 6.3.4.11, 6.3.4.15, 6.3.4.9). Catalysed by biotin---protein ligase: HLCS (120511785).
* Biotinyl-5'-AMP => Holo-[carboxylase]. Biotinyl-5'-AMP + Apo-[carboxylase] <=> AMP + Holo-[carboxylase] (R05145, EC 6.3.4.10, 6.3.4.11, 6.3.4.15, 6.3.4.9). Catalysed by biotin---protein ligase: HLCS.
* Biocytin => L-Lysine + Biotin. Biocytin + H2O <=> Biotin + L-Lysine (R01077, EC 3.5.1.12). Catalysed by biotinidase: BTD (120502675).
